Organism: Solanum lycopersicum
Source: TomatoCyc table of 20230103 (computationally predicted pathway/genome database)

Reactions in order:
1. β-D-fructofuranose 1,6-bisphosphate + H2O => β-D-fructofuranose 6-phosphate + phosphate (EC 3.1.3.11; location: periplasm (sensu Gram-negative Bacteria), cytosol)
   enzyme: fructose-1,6-bisphosphatase, encoded by Solyc01g098590.3, Solyc01g106010.3, Solyc04g071340.5, Solyc09g011810.3, Solyc10g045430.2, Solyc10g086720.2, Solyc10g086730.2, Solyc12g056530.2
   follows step 4
2. an [HPr protein]-Nπ-phospho-L-histidine [in] + D-glucopyranose [out] => D-glucopyranose 6-phosphate [in] + an [HPr]-L-histidine [in] (EC 2.7.1.199; location: inner membrane (sensu Gram-negative Bacteria))
   no enzyme is linked to this step in the database
3. α-D-glucose 6-phosphate <=> β-D-fructofuranose 6-phosphate (EC 5.3.1.9)
   enzyme: glucose-6-phosphate isomerase, encoded by Solyc04g076090.3, Solyc12g014380.3, Solyc12g161140.1
4. ATP + β-D-fructofuranose 6-phosphate => H+ + ADP + β-D-fructofuranose 1,6-bisphosphate (EC 2.7.1.11)
   enzyme: 6-phosphofructokinase, encoded by Solyc03g093520.3, Solyc03g097210.3, Solyc04g014270.3, Solyc04g015200.3, Solyc04g072580.1, Solyc04g080580.3, Solyc07g045160.3, Solyc08g066067.1, Solyc08g066100.3, Solyc11g010450.2, Solyc12g095880.2
   follows step 1
5. β-D-fructofuranose 1,6-bisphosphate <=> glycerone phosphate + D-glyceraldehyde 3-phosphate (EC 4.1.2.13)
   enzyme: fructose-bisphosphate aldolase, encoded by Solyc01g110360.3, Solyc02g062340.3, Solyc02g084440.4, Solyc05g008600.3, Solyc07g065900.3, Solyc09g009260.3, Solyc10g054340.1, Solyc10g054380.3, Solyc10g054390.3, Solyc10g083570.3
6. glycerone phosphate <=> D-glyceraldehyde 3-phosphate (EC 5.3.1.1)
   enzyme: triose-phosphate isomerase, encoded by Solyc01g111120.4, Solyc04g011510.5, Solyc06g005490.3, Solyc09g064340.1, Solyc10g054870.3
7. D-glyceraldehyde 3-phosphate + phosphate + NAD+ <=> H+ + 3-phospho-D-glyceroyl phosphate + NADH (EC 1.2.1.12)
   enzyme: glyceraldehyde-3-phosphate dehydrogenase, encoded by Solyc01g098950.3, Solyc03g111000.3, Solyc03g111010.5, Solyc04g018055.2, Solyc05g005820.5, Solyc05g014470.3, Solyc05g014480.4, Solyc06g071920.5, Solyc10g005510.3
   follows step 5
8. 3-phospho-D-glyceroyl phosphate + ADP <=> 3-phospho-D-glycerate + ATP (EC 2.7.2.3)
   enzyme: phosphoglycerate kinase, encoded by Solyc07g066600.3, Solyc07g066610.3, Solyc09g008130.3
9. 3-phospho-D-glycerate <=> 2-phospho-D-glycerate (EC 5.4.2.11)
   enzyme: phosphoglycerate mutase, encoded by Solyc01g112160.4, Solyc04g054820.3, Solyc04g072800.4
10. 3-phospho-D-glycerate <=> 2-phospho-D-glycerate (EC 5.4.2.12)
   enzyme: 2,3-bisphosphoglycerate-independent phosphoglycerate mutase, encoded by Solyc06g005370.3, Solyc07g044840.3
   follows step 8
11. 2-phospho-D-glycerate <=> phosphoenolpyruvate + H2O (EC 4.2.1.11)
   enzyme: enolase, encoded by Solyc01g057137.1, Solyc01g098940.3, Solyc02g150124.1, Solyc03g114500.4, Solyc06g076650.4, Solyc09g009020.3, Solyc10g045050.1, Solyc10g085550.3
   follows step 9
12. H+ + phosphoenolpyruvate + ADP => pyruvate + ATP (EC 2.7.1.40)
   enzyme: pyruvate kinase, encoded by Solyc01g049650.4, Solyc01g106780.3, Solyc03g007810.3, Solyc04g008740.3, Solyc06g051930.3, Solyc06g160230.1, Solyc08g077180.3, Solyc09g008840.5, Solyc09g082970.3, Solyc10g083720.3, Solyc11g007690.3
   follows step 13
13. H2O + pyruvate + ATP <=> 2 H+ + phosphate + phosphoenolpyruvate + AMP (EC 2.7.9.2)
   no enzyme is linked to this step in the database

Genes (73): Solyc01g098590, Solyc01g106010, Solyc04g071340, Solyc09g011810, Solyc10g045430, Solyc10g086720, Solyc10g086730, Solyc12g056530, GPI1, GPI, Solyc12g161140, Solyc03g093520, Solyc03g097210, Solyc04g014270, Solyc04g015200, Solyc04g072580, Solyc04g080580, Solyc07g045160, Solyc08g066067, Solyc08g066100, Solyc11g010450, Solyc12g095880, FBA1, FBA2, FBA3, Solyc05g008600, FBA6, FBA7, Solyc10g054340, Solyc10g054380, Solyc10g054390, FBA8, Solyc01g111120, Solyc04g011510, Solyc06g005490, Solyc09g064340, Solyc10g054870, Solyc01g098950, Solyc03g111000, Solyc03g111010, Solyc04g018055, Solyc05g005820, GAPC2, Solyc05g014480, Solyc06g071920, Solyc10g005510, Solyc07g066600, Solyc07g066610, Solyc09g008130, Solyc01g112160, Solyc04g054820, Solyc04g072800, Solyc06g005370, Solyc07g044840, Solyc01g057137, Solyc01g098940, Solyc02g150124, Solyc03g114500, Solyc06g076650, PGH1, Solyc10g045050, Solyc10g085550, Solyc01g049650, Solyc01g106780, Solyc03g007810, Solyc04g008740, Solyc06g051930, Solyc06g160230, Solyc08g077180, Solyc09g008840, Solyc09g082970, Solyc10g083720, Solyc11g007690

Pathway name: glycolysis I (from glucose 6-phosphate)

Identifier: GLYCOLYSIS
Synonyms: Embden-Meyerhof pathway; Embden-Meyerhof-Parnas pathway; EMP pathway; glycolysis (plastidic)
Pathway class: Glycolysis
Linked pathways: pyruvate -> pyruvate decarboxylation to acetyl CoA I -> Amino Acid Biosynthesis; 3-phospho-D-glycerate -> L-serine biosynthesis I; β-D-fructofuranose 6-phosphate -> D-allose degradation -> D-mannose degradation I -> D-sorbitol degradation II
Evidence in the reference record: experimental

Summary (from the reference record of this pathway):
General Information: The glycolysis pathway represented here is also known as the 'Embden-Meyerhof-Parnas pathway'. First identified in yeast cells and mammalian tissue, it is now also seen as the 'central' metabolic pathway in plants, and can be found, if at least in part, in all organisms. Glycolysis has evolved as a catabolic anaerobic pathway that fulfills two essential functions: i) it oxidizes hexoses to generate ATP, reductants and pyruvate, and ii) it is an amphibolic pathway (pathway that involves both catabolism and anabolism) because it can reversibly produce hexoses from various low-molecular weight molecules. The ultimate purpose of the pathway is to convert carbon in its reduced form in storage carbohydrates (e.g. glycogen, starch and simpler carbohydrates such as sucrose, D-glucose and D-galactose). In plants, glycolysis is the predominant pathway fueling respiration (see TCA cycle II (plants and fungi)) because, unlike animal mitochondria, plant mitochondria rarely respire fatty acids. In plants, this pathway occurs in two different subcellular locations: the cytosol and plastids, which are the sites of sucrose degradation III (sucrose invertase) and starch degradation I, respectively. Whereas the plastidic glycolysis pathway (this pathway) is identical to the conventional microbial glycolysis, the cytosolic pathway (see glycolysis IV (plant cytosol)) is slightly modified. These pathways can interact with one another though the action of highly selective transporters present in the inner plastid envelope. In chloroplasts in the dark, as well as in plastids of non-photosynthetic tissues, the primary function of glycolysis I (from glucose 6-phosphate) is the degradation of starch to generate carbon skeletons, reductants and ATP for anabolic pathways such as that of fatty acid biosynthesis initiation I via pyruvate decarboxylation to acetyl CoA. In the cytosol, the same products are generated from the degradation of sucrose via glycolysis IV (plant cytosol). In developing oil seeds, phosphoenoylpyruvate derived from glycolysis IV (plant cytosol) is transported from the cytosol to plastids, where it is further converted to pyruvate then acetyl-CoA to fuel fatty acid and oil biosynthesis[PMID 17892448, 17557808]. The pathway starts with β-D-glucose 6-phosphate, which is made available from a variety of sources (in the plant plastids, it results from starch degradation I). The first committed step of glycolysis is the reversible conversion of β-D-glucose 6-phosphate into β-D-fructofuranose 6-phosphate by an hexose phosphate isomerase, which changes the pyranose configuration of glucose into the furanose configuration of fructose. The second step is catalyzed by a phosphofructokinase in the presence of ATP; this step is irreversible (in the cytosol of plants, see sucrose degradation III (sucrose invertase), an alternative enzyme uses diphosphate instead of ATP). The third step is catalyzed by an aldolase which cleaves fructose 1,6-bisphosphate into interconvertable (they are keto-enol tautomers) two three-carbon fragments: D-glyceraldehyde 3-phosphate and dihydroxyacetone phosphate. The interconversion of these tautomers is facilitated by a triose phosphate isomerase. The following reaction, which adds one phosphate residue to D-glyceraldehyde 3-phosphate to form 1,3-bisphospho-D-glycerate, is freely reversible and requires NAD+ and phosphate. The next step releases one molecule of ATP during the conversion of 1,3-bisphospho-D-glycerate into 3-phospho-D-glycerate by a Mg2+-dependent glyceraldehyde-3-phosphate kinase. The next step requires little energy change and leads to the reversible transfer of a phosphate group from the 3- to the 2-hydroxyl group of glycerate, leading to the formation of 2-phospho-D-glycerate. The removal of a molecule of water by an enolase in the presence of Mg2+ converts 2-phospho-D-glycerate into phosphoenolpyruvate (PEP). The final step of glycolysis involves the ketolization of PEP to pyruvate by a pyruvate kinase, leading to the release of a molecule of ATP. Note on the sucrose-starch relationship: Sucrose and starch biosyntheses are compartmentalized. Sucrose is synthesized in the cytosol, whereas starch is produced in the plastids. The two metabolic route intersect however at the level of 3-phospho-D-glycerate, which can be translocated across the chloroplast membrane via a 3PGA/Pi translocator.
